Organism: Pseudomonas brassicae. Proteins placed by automatic annotation (unreviewed entries).

Sub-pathway: L-tryptophan from chorismate
Step 2 of 5: anthranilate phosphoribosyltransferase (EC 2.4.2.18). Genes: trpD (G3436_01510, A0A6B3NRD6)
  N-(5-phospho-beta-D-ribosyl)anthranilate + diphosphate = 5-phospho-alpha-D-ribose 1-diphosphate + anthranilate [RHEA:11768]
Step 3 of 5: phosphoribosylanthranilate isomerase (EC 5.3.1.24). Genes: trpF (G3436_13190, A0A6B3NYF2)
  N-(5-phospho-beta-D-ribosyl)anthranilate = 1-(2-carboxyphenylamino)-1-deoxy-D-ribulose 5-phosphate [RHEA:21540]
Step 4 of 5: indole-3-glycerol-phosphate synthase (EC 4.1.1.48). Genes: trpC (G3436_01515, A0A6B3NP55)
  1-(2-carboxyphenylamino)-1-deoxy-D-ribulose 5-phosphate + H(+) = (1S,2R)-1-C-(indol-3-yl)glycerol 3-phosphate + CO2 + H2O [RHEA:23476]
Step 5 of 5: tryptophan synthase (EC 4.2.1.20). Genes: trpB (G3436_23795, A0A6B3NW48), trpA (G3436_23790, A0A6B3P1M3)
  (1S,2R)-1-C-(indol-3-yl)glycerol 3-phosphate + L-serine = D-glyceraldehyde 3-phosphate + L-tryptophan + H2O [RHEA:10532]

Pathway: L-tryptophan biosynthesis (amino-acid biosynthesis) in Pseudomonas brassicae.
